(S)-3-hydroxy-3-methylglutaryl-CoA degradation in Rhodinocichla rosea

Class: Metabolic intermediate metabolism. Proteins placed by automatic annotation (unreviewed entries).

Sub-pathway: acetoacetate from (S)-3-hydroxy-3-methylglutaryl-CoA
Step 1 of 1: hydroxymethylglutaryl-CoA lyase (EC 4.1.3.4). Genes: Hmgcl (RHOROS_R04631, A0A7K8RXQ4), Hmgcll1 (RHOROS_R03980, A0A7K8RZJ6)
  (3S)-3-hydroxy-3-methylglutaryl-CoA = acetoacetate + acetyl-CoA [RHEA:24404]
